# Helicobacter pylori G-Mx-2003-250

Carbohydrate-active enzymes of this genome, by CAZy family (locus or protein name [GenBank protein]).
Taxonomy ID: 210
Lineage: cellular organisms; Bacteria; Pseudomonadati; Campylobacterota; Epsilonproteobacteria; Campylobacterales; Helicobacteraceae; Helicobacter
Glycoside Hydrolases (GH) in 3 proteins; GlycosylTransferases (GT) in 27 proteins; Carbohydrate Esterases (CE) in 1 proteins; Carbohydrate-Binding Modules (CBM) in 1 proteins

GH23
  D2C71_01930 [QEF44551.1]
GH23+CBM50
  D2C71_06665 [QEF45368.1]
GH33
  D2C71_01570 [QEF44488.1]
GT2
  D2C71_07310 [QEF45477.1]
GT4
  D2C71_03855 [QEF44874.1]
GT8
  D2C71_07840 (fragment) [QEF45573.1]
  D2C71_04235 [QEF44940.1]
  D2C71_06305 [QEF45307.1]
  D2C71_07595 [QEF45530.1]
  D2C71_07835 (fragment) [QEF45572.1]
  D2C71_03130 [QEF45633.1]
GT9
  D2C71_05190 [QEF45112.1]
  D2C71_04690 (WaaF) [QEF45024.1]
  D2C71_00165 (WaaC) [QEF44238.1]
GT10
  D2C71_04070 (fragment) [QEF44912.1]
  D2C71_01960 [QEF44557.1]
GT11
  D2C71_07255 (fragment) [QEF45467.1]
  D2C71_07260 (fragment) [QEF45468.1]
GT19
  D2C71_03025 [QEF44743.1]
GT25
  D2C71_02835 [QEF44707.1]
  D2C71_02725 [QEF44687.1]
  D2C71_01785 [QEF44524.1]
  D2C71_01790 (fragment) [QEF44525.1]
GT28
  D2C71_04505 (MurG) [QEF44989.1]
GT30
  D2C71_03510 [QEF44823.1]
GT51
  D2C71_01660 [QEF44505.1]
GT119
  D2C71_02420 [QEF45629.1]
  D2C71_06610 [QEF45357.1]
GT121
  D2C71_00790 [QEF44351.1]
GTnc
  D2C71_00400 [QEF44282.1]
CE11
  D2C71_00730 (LpxC) [QEF44341.1]